Organism: Listeria fleischmannii 1991. Proteins placed by automatic annotation (unreviewed entries).

Sub-pathway: glutathione from L-cysteine and L-glutamate
Step 1 of 2: glutamate--cysteine ligase (EC 6.3.2.2); glutathione synthase (EC 6.3.2.3). Genes: gshAB (X560_0919, A0A0J8GGY2)
  L-cysteine + L-glutamate + ATP = gamma-L-glutamyl-L-cysteine + ADP + phosphate + H(+) [RHEA:13285]
  gamma-L-glutamyl-L-cysteine + glycine + ATP = glutathione + ADP + phosphate + H(+) [RHEA:13557]

Pathway: glutathione biosynthesis (sulfur metabolism) in Listeria fleischmannii 1991.
